EMBL GEMs Sporolactobacillus terrae DSM 11697: Central Metabolism
Organism: Sporolactobacillus terrae DSM 11697
3 reactions and 2 genes.
The model file names no subsystems; reactions are grouped by the subsystem or pathway that their identifiers have in BiGG, VMH, KEGG or MetaCyc, so a group may be only a fragment of its pathway.

reaction | equation | compartment | EC | gene rule | PMID
GHBDHy: Gamma-hydroxybutyrate dehydrogenase (NADPH) | H+ + Nicotinamide adenine dinucleotide phosphate - reduced + Succinic semialdehyde <=> Gamma-hydroxybutyrate + Nicotinamide adenine dinucleotide phosphate | cytosol | 1.1.1.-, 1.1.1. | WP_028977792.1 | -
IBTMr: Isobutyryl-CoA mutase | Butanoyl-CoA <=> Isobutyryl-CoA | cytosol | 5.4.99.13 | - | -
INS2D: Inositol 2-dehydrogenase | Myo-Inositol + Nicotinamide adenine dinucleotide => H+ + Nicotinamide adenine dinucleotide - reduced + 2-Inosose | cytosol | 1.1.1.18 | WP_028978103.1 | -